FRS-mediated FGFR3 signaling

Organism: Rattus norvegicus
Source: Reactome R-RNO-5654706

Inferred computationally, by protein orthology, from the curated human pathway; names of forms and residue numbers follow that pathway's proteins.

Evidence (PubMed): 15863030, 16682955, 9182757, 18452557, 11447289, 10377388

Parent pathway: Downstream signaling of activated FGFR3

Steps in order:

Reaction 1: Activated FGFR3 binds FRS2
Equation: Activated FGFR3 + FRS2(1-508) → Activated FGFR3:FRS2
Compartment: plasma membrane
Where:
  Activated FGFR3 = any of Activated FGFR3b homodimer, Activated FGFR3c homodimer
  Activated FGFR3b homodimer = complex of 2 p-6Y-FGFR3b (Fgfr3), 2 FGFR3b-binding FGFs, HS
  p-6Y-FGFR3b (Fgfr3): with O4'-phospho-L-tyrosine at 579, O4'-phospho-L-tyrosine at 649, O4'-phospho-L-tyrosine at 650, O4'-phospho-L-tyrosine at 726, O4'-phospho-L-tyrosine at 762, O4'-phospho-L-tyrosine at 772
  FGFR3b-binding FGFs = any of FGF1, FGF8-1, FGF9, FGF17-1, FGF18, FGF20
  HS = heparan sulfate
  Activated FGFR3c homodimer = complex of 2 p-6Y-FGFR3c (Fgfr3), 2 FGFR3c-binding FGFs, HS
  p-6Y-FGFR3c (Fgfr3): with O4'-phospho-L-tyrosine at 577, O4'-phospho-L-tyrosine at 647, O4'-phospho-L-tyrosine at 648, O4'-phospho-L-tyrosine at 724, O4'-phospho-L-tyrosine at 760, O4'-phospho-L-tyrosine at 770
  FGFR3c-binding FGFs = any of FGF1, FGF2(143-288) (Fgf2), FGF4, FGF5-1, FGF8-1, FGF9, FGF16, FGF17-1, FGF18, FGF20, GalNAc-T178-FGF23(25-251)
  GalNAc-T178-FGF23(25-251): with O-(N-acetylamino)galactosyl-L-threonine at 178
  Activated FGFR3:FRS2 = complex of Activated FGFR3, FRS2(1-508)
Evidence (PubMed): 10629055, 9660748, 18373495
Follows, from another pathway: Autocatalytic phosphorylation of FGFR3b (in FGFR3b ligand binding and activation); Autocatalytic phosphorylation of FGFR3c (in FGFR3c ligand binding and activation)
Next: step 2

Reaction 2: Activated FGFR3 phosphorylates FRS2
Equation: 6 ATP [cytosol] + Activated FGFR3:FRS2 [plasma membrane] → Activated FGFR3:p-FRS2 [plasma membrane] + 6 ADP [cytosol]
Catalysed by: Activated FGFR3:FRS2 [plasma membrane], protein tyrosine kinase activity (EC 2.7.10.2)
Negative regulators: Activated FGFR3:p-8T-FRS2 [plasma membrane]
Where:
  Activated FGFR3:p-FRS2 = complex of phospho-Frs2(1-508) {O4'-phospho-L-tyrosine at 436, O4'-phospho-L-tyrosine at 196, O4'-phospho-L-tyrosine at 306, O4'-phospho-L-tyrosine at 349, O4'-phospho-L-tyrosine at 392, O4'-phospho-L-tyrosine at 471}, Activated FGFR3
  Activated FGFR3:p-8T-FRS2 = complex of Activated FGFR3, phospho-Frs2(2-508) {O-phospho-L-threonine at 132, O-phospho-L-threonine at 135, O-phospho-L-threonine at 138, O-phospho-L-threonine at 376, O-phospho-L-threonine at 452, O-phospho-L-threonine at 455, O-phospho-L-threonine at 458, O-phospho-L-threonine at 463}
Evidence (PubMed): 9632781, 12026167, 9182757, 8780727
Next: step 5, step 8
Leads on, in another pathway, to: Activated FGFR3:p-FRS2 binds GRB2:GAB1:PIK3R1 (in PI-3K cascade:FGFR3)

Reaction 3: Activated FGFR3 binds FRS3
Equation: Activated FGFR3 + FRS3 → Activated FGFR3:FRS3
Compartment: plasma membrane
Where:
  Activated FGFR3:FRS3 = complex of FRS3, Activated FGFR3
Evidence (PubMed): 10629055, 19187780, 9660748, 15094036
Follows, from another pathway: Autocatalytic phosphorylation of FGFR3b (in FGFR3b ligand binding and activation); Autocatalytic phosphorylation of FGFR3c (in FGFR3c ligand binding and activation)
Next: step 4

Reaction 4: Activated FGFR3 phosphorylates FRS3
Equation: 5 ATP [cytosol] + Activated FGFR3:FRS3 [plasma membrane] → Activated FGFR3:p-FRS3 [plasma membrane] + 5 ADP [cytosol]
Catalysed by: Activated FGFR3:FRS3 [plasma membrane], protein tyrosine kinase activity (EC 2.7.10.2)
Where:
  Activated FGFR3:p-FRS3 = complex of phospho-Frs3, Activated FGFR3
  phospho-Frs3: with O4'-phospho-L-tyrosine at 192, O4'-phospho-L-tyrosine at 287, O4'-phospho-L-tyrosine at 322, O4'-phospho-L-tyrosine at 417, O4'-phospho-L-tyrosine at 455
Evidence (PubMed): 9182757, 12419216
Next: step 5, step 8

Reaction 5: Activated FGFR3:p-FRS bind to PPTN11
Equation: Activated FGFR3:p-FRS [plasma membrane] + PTPN11 [cytosol] → Activated FGFR3:p-FRS:PTPN11 [plasma membrane]
Where:
  Activated FGFR3:p-FRS = any of Activated FGFR3:p-FRS2, Activated FGFR3:p-FRS3
  Activated FGFR3:p-FRS:PTPN11 = complex of PTPN11, Activated FGFR3:p-FRS
Evidence (PubMed): 9632781, 14534538
Next: step 6

Reaction 6: Activated FGFR3 phosphorylates PPTN11
Equation: Activated FGFR3:p-FRS:PTPN11 [plasma membrane] + 2 ATP [cytosol] → Activated FGFR3:p-FRS:p-PTPN11 [plasma membrane] + 2 ADP [cytosol]
Catalysed by: Activated FGFR3:p-FRS:PTPN11 [plasma membrane], protein tyrosine kinase activity (EC 2.7.10.2)
Where:
  Activated FGFR3:p-FRS:p-PTPN11 = complex of p-Y542,Y580-PTPN11 (Ptpn11), Activated FGFR3:p-FRS
  p-Y542,Y580-PTPN11 (Ptpn11): with O4'-phospho-L-tyrosine at 542, O4'-phospho-L-tyrosine at 580
Evidence (PubMed): 9299490, 14534538, 18373495
Next: step 7
Leads on, in another pathway, to: Activated FGFR3:p-FRS2:p-PPTN11 binds GRB2:GAB1:PI3KR1 (in PI-3K cascade:FGFR3); p-CBL:GRB2 binds p-FRS2:activated FGFR3 (in Negative regulation of FGFR3 signaling)

Reaction 7: Activated FGFR3:p-FRS:p-PTPN11 activates RAS nucleotide exchange
Equation: GTP [cytosol] + p21 RAS:GDP [plasma membrane] → GDP [cytosol] + p21 RAS:GTP [plasma membrane]
Activators (+): Activated FGFR3:p-FRS:p-PTPN11 [plasma membrane]
Where:
  p21 RAS:GDP = complex of GDP, mature p21 RAS
  mature p21 RAS = any of S-Farn-Me-PalmS KRAS4A (Kras), S-Farn-Me PalmS NRAS (Nras), S-Farn-Me-2xPalmS HRAS (Hras), S-Farn-Me KRAS4B (Kras)
  S-Farn-Me-PalmS KRAS4A (Kras): with S-farnesyl-L-cysteine methyl ester at 186, S-palmitoyl-L-cysteine at 180
  S-Farn-Me PalmS NRAS (Nras): with S-farnesyl-L-cysteine methyl ester at 186, S-palmitoyl-L-cysteine at 181
  S-Farn-Me-2xPalmS HRAS (Hras): with S-farnesyl-L-cysteine methyl ester at 186, S-palmitoyl-L-cysteine at 181, S-palmitoyl-L-cysteine at 184
  S-Farn-Me KRAS4B (Kras): with S-farnesyl-L-cysteine methyl ester at 185
  p21 RAS:GTP = complex of GTP, mature p21 RAS
Evidence (PubMed): 9632781, 18452557, 17227708

Reaction 8: Activated FGFR3:pFRS binds GRB2:SOS1
Equation: GRB2-1:SOS1 [cytosol] + Activated FGFR3:p-FRS [plasma membrane] → Activated FGFR3:p-FRS:GRB2:SOS1 [plasma membrane]
Where:
  GRB2-1:SOS1 = complex of GRB2-1, SOS1
  Activated FGFR3:p-FRS:GRB2:SOS1 = complex of GRB2-1:SOS1, Activated FGFR3:p-FRS
Evidence (PubMed): 7559490, 9182757, 11353842, 8780727, 11447289
Next: step 9
Leads on, in another pathway, to: RAS GEFs promote RAS nucleotide exchange (in RAF/MAP kinase cascade)

Reaction 9: Activated FGFR3:p-FRS2:GRB2:SOS1 activates RAS nucleotide exchange
Equation: GTP [cytosol] + p21 RAS:GDP [plasma membrane] → GDP [cytosol] + p21 RAS:GTP [plasma membrane]
Catalysed by: Activated FGFR3:p-FRS:GRB2:SOS1 [plasma membrane], guanyl-nucleotide exchange factor activity
Evidence (PubMed): 8493579

Genes (20): Fgf1, Fgf16, Fgf17, Fgf18, Fgf2, Fgf20, Fgf23, Fgf4, Fgf5, Fgf8, Fgf9, Fgfr3, Frs2, Frs3, Grb2, Hras, Kras, Nras, Ptpn11, Sos1